Alanine, aspartate and glutamate metabolism - Pseudomonas lurida
KEGG pathway pfx00250
Organism: Pseudomonas lurida (Prokaryotes > Bacteria > other Gammaproteobacteria > Pseudomonas)
Derived from the reference map by orthology, which does not show that the pathway is active here.
Class: Metabolism > Amino acid metabolism

## GABA (gamma-Aminobutyrate) shunt (module M00027, partly present)
1. L-Glutamate => 4-Aminobutanoate. Reaction R00261. No gene is listed for this step.
2. 4-Aminobutanoate <=> Succinate semialdehyde. 4-Aminobutanoate + 2-Oxoglutarate <=> Succinate semialdehyde + L-Glutamate (R01648, EC 2.6.1.19). Catalysed by 4-aminobutyrate aminotransferase / (S)-3-amino-2-methylpropionate transaminase / 5-aminovalerate transaminase: A7318_04910; 5-aminovalerate/4-aminobutyrate aminotransferase: A7318_00145.
3. Succinate semialdehyde => Succinate. Succinate semialdehyde + NAD+ + H2O <=> Succinate + NADH + H+ (R00713, EC 1.2.1.16, 1.2.1.24). Catalysed by succinate-semialdehyde dehydrogenase / glutarate-semialdehyde dehydrogenase: A7318_00150; succinate-semialdehyde dehydrogenase: A7318_17885. Alternatively: Succinate semialdehyde + NADP+ + H2O <=> Succinate + NADPH + H+ (R00714, EC 1.2.1.16, 1.2.1.79). Catalysed by succinate-semialdehyde dehydrogenase / glutarate-semialdehyde dehydrogenase: A7318_00150; succinate-semialdehyde dehydrogenase: A7318_17885.

## Further reactions
* L-Glutamate <=> Ammonia + 2-Oxoglutarate. L-Glutamate + NAD+ + H2O <=> 2-Oxoglutarate + Ammonia + NADH + H+ (R00243, EC 1.4.1.2). Catalysed by glutamate dehydrogenase: A7318_14695.
* L-Glutamate <=> Ammonia + 2-Oxoglutarate. L-Glutamate + NADP+ + H2O <=> 2-Oxoglutarate + Ammonia + NADPH + H+ (R00248, EC 1.4.1.13, 1.4.1.4). Catalysed by glutamate dehydrogenase (NADP+): A7318_23285; glutamate synthase (NADPH) large chain: A7318_01470; glutamate synthase (NADPH) small chain: A7318_01465.
* L-Glutamine + 2-Oxoglutarate => L-Glutamate. 2 L-Glutamate + NADP+ <=> L-Glutamine + 2-Oxoglutarate + NADPH + H+ (R00114, EC 1.4.1.13). Catalysed by glutamate synthase (NADPH) large chain: A7318_01470; glutamate synthase (NADPH) small chain: A7318_01465.
* L-Glutamate => L-Glutamine. ATP + L-Glutamate + Ammonia <=> ADP + Orthophosphate + L-Glutamine (R00253, EC 6.3.1.2). Catalysed by glutamine synthetase: A7318_01020, A7318_06725, A7318_09655, A7318_11710, A7318_25920, A7318_25925.
* L-Glutamine => Ammonia + L-Glutamate. L-Glutamine + H2O <=> L-Glutamate + Ammonia (R00256, EC 3.5.1.2, 3.5.1.38, 6.3.5.5). Catalysed by glutaminase: A7318_14240; carbamoyl-phosphate synthase large subunit: A7318_23080; carbamoyl-phosphate synthase small subunit: A7318_23085; glutamin-(asparagin-)ase: A7318_17450.
* L-Glutamine => Carbamoyl phosphate. 2 ATP + L-Glutamine + HCO3- + H2O <=> 2 ADP + Orthophosphate + L-Glutamate + Carbamoyl phosphate (R00575, EC 6.3.5.5). Catalysed by carbamoyl-phosphate synthase large subunit: A7318_23080; carbamoyl-phosphate synthase small subunit: A7318_23085.
* 2-Oxoglutaramate => 2-Oxoglutarate. 2-Oxoglutaramate + H2O <=> 2-Oxoglutarate + Ammonia (R00269, EC 3.5.1.3). Catalysed by omega-amidase: A7318_22055.
* L-Glutamine => D-Glucosamine 6-phosphate. L-Glutamine + D-Fructose 6-phosphate <=> L-Glutamate + D-Glucosamine 6-phosphate (R00768, EC 2.6.1.16). Catalysed by glutamine---fructose-6-phosphate transaminase (isomerizing): A7318_22160, A7318_27280.
* L-Glutamine => 5-Phosphoribosylamine. 5-Phosphoribosylamine + Diphosphate + L-Glutamate <=> L-Glutamine + 5-Phospho-alpha-D-ribose 1-diphosphate + H2O (R01072, EC 2.4.2.14). Catalysed by amidophosphoribosyltransferase: A7318_17710.
* (S)-1-Pyrroline-5-carboxylate <=> L-Glutamate. (S)-1-Pyrroline-5-carboxylate + NAD+ + 2 H2O <=> L-Glutamate + NADH + H+ (R00707, EC 1.2.1.88). Catalysed by RHH-type transcriptional regulator, proline utilization regulon repressor / proline dehydrogenase / delta 1-pyrroline-5-carboxylate dehydrogenase: putA (A7318_01280).
* (S)-1-Pyrroline-5-carboxylate <=> L-Glutamate. (S)-1-Pyrroline-5-carboxylate + NADP+ + 2 H2O <=> L-Glutamate + NADPH + H+ (R00708, EC 1.2.1.88). Catalysed by RHH-type transcriptional regulator, proline utilization regulon repressor / proline dehydrogenase / delta 1-pyrroline-5-carboxylate dehydrogenase: putA.
* L-Alanine <=> Pyruvate. L-Alanine + 2-Oxoglutarate <=> Pyruvate + L-Glutamate (R00258, EC 2.6.1.2). Catalysed by alanine-synthesizing transaminase: A7318_07680.
* 2-Oxosuccinamate => Oxaloacetate. 2-Oxosuccinamate + H2O <=> Oxaloacetate + Ammonia (R00348, EC 3.5.1.3). Catalysed by omega-amidase: A7318_22055.
* L-Aspartate <=> Oxaloacetate. L-Aspartate + 2-Oxoglutarate <=> Oxaloacetate + L-Glutamate (R00355, EC 2.6.1.1). Catalysed by aspartate aminotransferase: A7318_19025.
* L-Aspartate => Oxaloacetate. L-Aspartate + H2O + Oxygen <=> Oxaloacetate + Ammonia + Hydrogen peroxide (R00357, EC 1.4.3.16). Catalysed by L-aspartate oxidase: A7318_06430.
* L-Asparagine => L-Aspartate. L-Asparagine + H2O <=> L-Aspartate + Ammonia (R00485, EC 3.5.1.1, 3.5.1.38). Catalysed by L-asparaginase: A7318_26985; glutamin-(asparagin-)ase: A7318_17450.
* L-Aspartate => Fumarate. L-Aspartate <=> Fumarate + Ammonia (R00490, EC 4.3.1.1). Catalysed by aspartate ammonia-lyase: A7318_26975.
* L-Aspartate <=> L-Asparagine. ATP + L-Aspartate + L-Glutamine + H2O <=> AMP + Diphosphate + L-Asparagine + L-Glutamate (R00578, EC 6.3.5.4). Catalysed by asparagine synthase (glutamine-hydrolysing): A7318_10215, A7318_18370.
* L-Aspartate => N6-(1,2-Dicarboxyethyl)-AMP. GTP + IMP + L-Aspartate <=> GDP + Orthophosphate + N6-(1,2-Dicarboxyethyl)-AMP (R01135, EC 6.3.4.4). Catalysed by adenylosuccinate synthase: A7318_02420.
* N6-(1,2-Dicarboxyethyl)-AMP => Fumarate. N6-(1,2-Dicarboxyethyl)-AMP <=> Fumarate + AMP (R01083, EC 4.3.2.2). Catalysed by adenylosuccinate lyase: A7318_15495.
* L-Aspartate => N-Carbamoyl-L-aspartate. Carbamoyl phosphate + L-Aspartate <=> Orthophosphate + N-Carbamoyl-L-aspartate (R01397, EC 2.1.3.2). Catalysed by aspartate carbamoyltransferase catalytic subunit: A7318_25495.
* L-Aspartate => N-(L-Arginino)succinate. ATP + L-Citrulline + L-Aspartate <=> AMP + Diphosphate + N-(L-Arginino)succinate (R01954, EC 6.3.4.5). Catalysed by argininosuccinate synthase: A7318_05045.
* N-(L-Arginino)succinate => Fumarate. N-(L-Arginino)succinate <=> Fumarate + L-Arginine (R01086, EC 4.3.2.1). Catalysed by argininosuccinate lyase: A7318_20700, A7318_26345.

## Compounds on the reference map, across all species
Ammonia; Pyruvate; L-Glutamate; 2-Oxoglutarate; Oxaloacetate; L-Alanine; Succinate; L-Aspartate; L-Glutamine; Fumarate; L-Asparagine; Citrate; Carbamoyl phosphate; Succinate semialdehyde; 4-Aminobutanoate; D-Glucosamine 6-phosphate; D-Aspartate; N-Carbamoyl-L-aspartate; 2-Oxoglutaramate; N-Acetyl-L-aspartate; 2-Oxosuccinamate; 5-Phosphoribosylamine; N-(L-Arginino)succinate; N6-(1,2-Dicarboxyethyl)-AMP; (S)-1-Pyrroline-5-carboxylate; N-Acetylaspartylglutamate; beta-Citryl-L-glutamate; N-Acetylaspartylglutamylglutamate

## Related pathways
* Glycolysis / Gluconeogenesis; Citrate cycle (TCA cycle); Arginine biosynthesis; Purine metabolism; Pyrimidine metabolism; Glycine, serine and threonine metabolism; Monobactam biosynthesis; Lysine biosynthesis; Arginine and proline metabolism; Histidine metabolism; beta-Alanine metabolism; Cyanoamino acid metabolism; D-Amino acid metabolism; Glutathione metabolism; Amino sugar and nucleotide sugar metabolism; Pyruvate metabolism; Glyoxylate and dicarboxylate metabolism; Butanoate metabolism; C5-Branched dibasic acid metabolism; Nicotinate and nicotinamide metabolism; Pantothenate and CoA biosynthesis; Porphyrin metabolism; Nitrogen metabolism
